(R)-pantothenate biosynthesis in Helicobacter heilmannii

Class: Cofactor biosynthesis. Proteins placed by automatic annotation (unreviewed entries).

Sub-pathway: (R)-pantoate from 3-methyl-2-oxobutanoate
Step 1 of 2: 3-methyl-2-oxobutanoate hydroxymethyltransferase (EC 2.1.2.11). Genes: panB (HHE01_08700, A0A0K2Y3H4)
  (6R)-5,10-methylene-5,6,7,8-tetrahydrofolate + 3-methyl-2-oxobutanoate + H2O = 2-dehydropantoate + (6S)-5,6,7,8-tetrahydrofolate [RHEA:11824]

Sub-pathway: beta-alanine from L-aspartate
Step 1 of 1: aspartate 1-decarboxylase (EC 4.1.1.11). Genes: panD (HHE01_01730, A0A0K2XIQ7)
  L-aspartate + H(+) = beta-alanine + CO2 [RHEA:19497]

Sub-pathway: (R)-pantothenate from (R)-pantoate and beta-alanine
Step 1 of 1: pantoate--beta-alanine ligase (AMP-forming) (EC 6.3.2.1). Genes: panC (HHE01_08500, A0A0K2Y3F2)
  (R)-pantoate + beta-alanine + ATP = (R)-pantothenate + AMP + diphosphate + H(+) [RHEA:10912]
